Organism: Lonicera japonica
Source: MapMan bin assignment (PLAZA 5.0)

Genes assigned to this bin (1):
- Lj2C20G5

MapMan bin: Lipid metabolism > lipid degradation > glycerol metabolism > FAD-dependent glycerol-3-phosphate dehydrogenase
Identifier: 5.7.4.4
Parent bin: Lipid metabolism > lipid degradation > glycerol metabolism
